Carnitine biosynthesis in Theropithecus gelada

Class: Amine and polyamine biosynthesis. Proteins placed by automatic annotation (unreviewed entries).

Member: trimethyllysine dioxygenase (EC 1.14.11.8). Genes: TMLHE (A0A8D2F5Z1)
  N(6),N(6),N(6)-trimethyl-L-lysine + 2-oxoglutarate + O2 = (3S)-3-hydroxy-N(6),N(6),N(6)-trimethyl-L-lysine + succinate + CO2 [RHEA:14181]
Member: gamma-butyrobetaine dioxygenase (EC 1.14.11.1). Genes: BBOX1 (A0A8D2EPM6)
  4-(trimethylamino)butanoate + 2-oxoglutarate + O2 = carnitine + succinate + CO2 [RHEA:24028]
